Glycogen biosynthesis in Rhizobium rosettiformans

Class: Glycan biosynthesis. Proteins placed by automatic annotation (unreviewed entries).

Member: glucose-1-phosphate adenylyltransferase (EC 2.7.7.27). Genes: glgC (HNR26_001054, A0A7W8HPR5)
  alpha-D-glucose 1-phosphate + ATP + H(+) = ADP-alpha-D-glucose + diphosphate [RHEA:12120]
Member: starch synthase (EC 2.4.1.21). Genes: glgA (HNR26_001055, A0A7W8HMT3), glgA (HNR26_003600, A0A7W8HSJ2)
  [(1->4)-alpha-D-glucosyl](n) + ADP-alpha-D-glucose = [(1->4)-alpha-D-glucosyl](n+1) + ADP + H(+) [RHEA:18189]
Other members. Genes: glgB (HNR26_001053, A0A7W8MCB9)
